Organism: Streptomyces aurantiacus JA 4570. Proteins placed by automatic annotation (unreviewed entries).

Member: enoyl-[acyl-carrier-protein] reductase (NADH) (EC 1.3.1.9). Genes: STRAU_0003 (S3ZVX4)
  a 2,3-saturated acyl-[ACP] + NAD(+) = a (2E)-enoyl-[ACP] + NADH + H(+) [RHEA:10240]

Pathway: mycolic acid biosynthesis (lipid metabolism) in Streptomyces aurantiacus JA 4570.
